Organism: Escherichia coli Nissle 1917
Source: ECOL316435-WGSCyc 22.0 (computationally predicted pathway/genome database)

Steps:
1. ATP + D-gluconate => H+ + 6-phospho D-gluconate + ADP (EC 2.7.1.12)
   enzyme: Gluconokinase, encoded by GNBM-3355

Genes (1): GNBM-3355

The pathway described above is: D-gluconate degradation

Identifier: GLUCONSUPER-PWY
Synonyms: gluconate utilization
Pathway class: Carboxylates Degradation
Evidence: computational
